PpGpp biosynthesis in Yersinia thracica

Class: Purine metabolism. Proteins placed by automatic annotation (unreviewed entries).

Sub-pathway: ppGpp from GDP
Step 1 of 1: guanosine-3',5'-bis(diphosphate) 3'-diphosphatase (EC 3.1.7.2). Genes: spoT (ERS008472_02637, A0A0T9Q0F3)
  guanosine 3',5'-bis(diphosphate) + H2O = GDP + diphosphate + H(+) [RHEA:14253]

Sub-pathway: ppGpp from GTP
Step 2 of 2: guanosine-5'-triphosphate,3'-diphosphate diphosphatase (EC 3.6.1.40). Genes: gppA (ERS008472_02910, A0A0T9Q7J0)
  guanosine 3'-diphosphate 5'-triphosphate + H2O = guanosine 3',5'-bis(diphosphate) + phosphate + H(+) [RHEA:13073]
